KBase model GCF_001412575.1, a genome-scale metabolic model of Limnohabitans sp. 103DPR2: subsystems with one or two reactions
The model file names no subsystems; reactions are grouped by the subsystem or pathway that their identifiers have in BiGG, VMH, KEGG or MetaCyc, so a group may be only a fragment of its pathway.

Biosynthesis of siderophore group nonribosomal peptides
- H2O + Isochorismate -> Pyruvate + 2,3-Dihydroxy-2,3-dihydrobenzoate in the cytosol. Isochorismate pyruvate-hydrolase (EC 3.3.2.1), encoded by L103DPR2_RS09215.

Benzoate degradation
- NADP + (S)-3-Hydroxybutyryl-CoA <-> NADPH + H+ + Acetoacetyl-CoA in the cytosol. (S)-3-Hydroxybutanoyl-CoA:NADP+ oxidoreductase (EC 1.1.1.157), encoded by L103DPR2_RS00545.
- H2O + 3-oxoadipate-enol-lactone -> H+ + 3-Oxoadipate in the cytosol. 4-Carboxymethylbut-3-en-4-olide enol-lactonohydrolase (EC 3.1.1.24), encoded by L103DPR2_RS09905 and L103DPR2_RS08500.

Cysteine Metabolism
- H2O + ATP + GTP + Sulfate <-> Phosphate + PPi + GDP + H+ + APS in the cytosol. Sulfate adenyltransferase, encoded by L103DPR2_RS09460 and L103DPR2_RS09455.
- H2S2O3 + O-Acetyl-L-serine + trdrd -> Acetate + H+ + Sulfite + L-Cysteine + trdox in the cytosol. O3-acetyl-L-serine:thiosulfate 2-amino-2-carboxyethyltransferase (reducing, L-cysteine-forming) (EC 2.5.1.47, 2.5.1.49), encoded by L103DPR2_RS13780.

superpathway of (Kdo)2-lipid A biosynthesis
- D-Arabinose5-phosphate <-> D-Ribulose5-phosphate in the cytosol. D-arabinose-5-phosphate aldose-ketose-isomerase (EC 5.3.1.13), encoded by L103DPR2_RS01170.

(aminomethyl)phosphonate degradation
- H2O + PPi -> 2 Phosphate + H+ in the cytosol. diphosphate phosphohydrolase (EC 3.6.1.1), encoded by L103DPR2_RS07730.

Polycyclic aromatic hydrocarbon degradation
- NADH + O2 + 2 H+ + 1-Hydroxy-2-naphthoate -> H2O + NAD + CO2 + 1,2-Naphthalenediol in the cytosol. 1-hydroxy-2-naphthoate,NADH:oxygen oxidoreductase (2-hydroxylating, decarboxylating) (EC 1.14.13.1, 1.14.13.135), encoded by L103DPR2_RS06395 and L103DPR2_RS04805.

Transport, Vacuolar
- H2O [cytosol] -> H2O [extracellular space]. H2Ot5, no gene assigned.
- L-Lysine [cytosol] + H+ [extracellular space] <-> L-Lysine [extracellular space] + H+ [cytosol]. L-lysine transport out via proton antiport reversible, encoded by L103DPR2_RS13795 and L103DPR2_RS00295.

Inositol phosphate metabolism
- H2O + Inositol 1-phosphate -> Phosphate + L-Inositol in the cytosol. 1D-myo-Inositol 1-phosphate phosphohydrolase (EC 3.1.3.25), encoded by L103DPR2_RS06695.
- H2O + Inositol 4-phosphate -> Phosphate + L-Inositol in the cytosol. 1D-myo-Inositol 4-phosphate phosphohydrolase (EC 3.1.3.25), encoded by L103DPR2_RS06695.

Purine and Pyrimidine Biosynthesis
- S-Dihydroorotate + Menaquinone 8 -> Orotate + Menaquinol 8 in the cytosol. dihydroorotic acid (menaquinone-8) (EC 1.3.3.1), encoded by L103DPR2_RS09265.

Methane metabolism
- H2O + D-fructose-1,6-bisphosphate -> Phosphate + D-fructose-6-phosphate in the cytosol. D-Fructose-1,6-bisphosphate 1-phosphohydrolase (EC 3.1.3.11), encoded by L103DPR2_RS11705.
- D-fructose-1,6-bisphosphate <-> Glycerone-phosphate + Glyceraldehyde3-phosphate in the cytosol. D-fructose-1,6-bisphosphate D-glyceraldehyde-3-phosphate-lyase (glycerone-phosphate-forming) (EC 4.1.2.13), encoded by L103DPR2_RS00840.

Cyanoamino acid metabolism
- L-Glutamate + L-3-Cyanoalanine <-> H2O + gamma-Glutamyl-beta-cyanoalanine in the cytosol. (5-Glutamyl)-peptide:amino-acid 5-glutamyltransferase (EC 2.3.2.2), encoded by L103DPR2_RS12455 and L103DPR2_RS10725 and L103DPR2_RS09915.

Transport, Outer Membrane Porin
- Nicotinamide ribonucleotide [extracellular space] <-> Nicotinamide ribonucleotide [cytosol]. NMN permease, encoded by L103DPR2_RS07070.
- K+ [extracellular space] <-> K+ [cytosol]. Potassium uptake (EC 1.A.1.-.-), encoded by L103DPR2_RS07205.

Teichoic acid biosynthesis
- Isopentenyldiphosphate + all-trans-Hexaprenyl diphosphate -> PPi + H+ + all-trans-Heptaprenyl diphosphate in the cytosol. trans-hexaprenyltranstransferase (EC 2.5.1.-, 2.5.1.30), encoded by L103DPR2_RS03890.

superpathway of phospholipid biosynthesis I (bacteria)
- Glycerol-3-phosphate + strcoa -> CoA + 1-octadecanoyl-sn-glycerol 3-phosphate in the cytosol. acyl-CoA:sn-glycerol-3-phosphate 1-O-acyltransferase (EC 2.3.1.15), encoded by L103DPR2_RS11675 and L103DPR2_RS12120.

Carbon fixation in photosynthetic organisms
- Sedoheptulose 1,7-bisphosphate <-> Glycerone-phosphate + D-Erythrose4-phosphate in the cytosol. Sedoheptulose 1,7-bisphosphate D-glyceraldehyde-3-phosphate-lyase (EC 4.1.2.-, 4.1.2.13), encoded by L103DPR2_RS00840.
- D-fructose-6-phosphate + Glyceraldehyde3-phosphate <-> D-Xylulose5-phosphate + D-Erythrose4-phosphate in the cytosol. D-Fructose 6-phosphate:D-glyceraldehyde-3-phosphate glycolaldehyde transferase (EC 2.2.1.1), encoded by L103DPR2_RS01300 or L103DPR2_RS04720 or L103DPR2_RS04715.

Peptidoglycan Metabolism
- ATP + NH3 + Undecaprenyl-diphospho-N-acetylmuramoyl-(N-acetylglucosamine)-L-alanyl-D-glutamyl-L-lysyl-D-alanyl-D-alanine -> ADP + Phosphate + H+ + Undecaprenyl-diphospho-N-acetylmuramoyl-(N-acetylglucosamine)-L-alanyl-D-glutaminyl-L-lysyl-D-alanyl-D-alanine in the cytosol. Undecaprenyl-diphospho-N-acetylmuramoyl-(N-acetylglucosamine)- (EC 6.3.1.2), encoded by L103DPR2_RS06635.

Pentose and glucuronate interconversions
- UTP + Glucose-1-phosphate <-> PPi + UDP-glucose in the cytosol. UTP:alpha-D-glucose-1-phosphate uridylyltransferase (EC 2.7.7.9), encoded by L103DPR2_RS12255.
- NAD + D-Mannonate <-> NADH + H+ + D-Fructuronate in the cytosol. D-Mannonate:NAD+ 5-oxidoreductase (EC 1.1.1.57), encoded by L103DPR2_RS03140.

superoxide radicals degradation
- 2 H+ + 2 O2- -> O2 + H2O2 in the cytosol. Superoxide:superoxide oxidoreductase (EC 1.15.1.1), encoded by L103DPR2_RS09280.

superpathway of chorismate metabolism
- H2O + GTP -> Formate + H+ + 7,8-Dihydroneopterin 3'-triphosphate in the cytosol. GTP 7,8-8,9-dihydrolase (EC 3.5.4.16), encoded by L103DPR2_RS04050.
- 1-4-Dihydroxy-2-naphthoate + Farnesylfarnesylgeraniol -> CO2 + PPi + 2-Demethylmenaquinol 8 in the cytosol. 1,4-dihydroxy-2-naphthoate octaprenyltransferase (EC 2.5.1.74), no gene assigned.

choline-O-sulfate degradation
- H2O + Choline sulfate -> Sulfate + H+ + Choline in the cytosol. Choline sulfate sulfohydrolase (EC 3.1.6.6), encoded by L103DPR2_RS09555.

Nitrogen metabolism
- H+ + H2CO3 <-> H2O + CO2 in the cytosol. carbonate hydro-lyase (carbon-dioxide-forming) (EC 4.2.1.1), encoded by L103DPR2_RS00160 and L103DPR2_RS02605 and L103DPR2_RS13300.

Citric Acid Cycle
- Fumarate + Menaquinol 8 <-> Succinate + Menaquinone 8 in the cytosol. fumarate reductase (EC 1.3.99.1), encoded by L103DPR2_RS11945 or (L103DPR2_RS11935 and L103DPR2_RS13445 and L103DPR2_RS11940) or (L103DPR2_RS11950 and L103DPR2_RS11945).
- Fumarate + 2-Demethylmenaquinol 8 <-> Succinate + 2-Demethylmenaquinone 8 in the cytosol. fumarate reductase (EC 1.3.99.1), encoded by L103DPR2_RS11945 or (L103DPR2_RS11935 and L103DPR2_RS13445 and L103DPR2_RS11940) or (L103DPR2_RS11950 and L103DPR2_RS11945).

Dioxin degradation
- NADH + O2 + 2 H+ + SALC -> H2O + NAD + CO2 + Catechol in the cytosol. salicylate,NADH:oxygen oxidoreductase (1-hydroxylating, decarboxylating) (EC 1.14.13.1), encoded by L103DPR2_RS06395 and L103DPR2_RS04805.

Oxidoreduction of electron transfer metabolites
- NADH [cytosol] + 4.5 H+ [cytosol] + Ubiquinone-8 [cytosol] <-> NAD [cytosol] + 3.5 H+ [extracellular space] + Ubiquinol-8 [cytosol]. NADH dehydrogenase (ubiquinone-8 & 3.5 protons) (EC 1.6.5.3), encoded by L103DPR2_RS06820 and L103DPR2_RS06855 and L103DPR2_RS06830 and L103DPR2_RS06810 and L103DPR2_RS06840 and L103DPR2_RS06870 and L103DPR2_RS06805 and L103DPR2_RS06825 and L103DPR2_RS06815 and L103DPR2_RS06845 and L103DPR2_RS06850 and L103DPR2_RS06860 and L103DPR2_RS06865 and L103DPR2_RS06835.

rubber biosynthesis
- Isopentenyldiphosphate + Farnesyldiphosphate -> PPi + H+ + trans,trans,cis-Geranylgeranyl diphosphate in the cytosol. Farnesyl diphosphate:Isopentenyl diphosphate farnesyl cistransferase (EC 2.5.1.-), encoded by L103DPR2_RS11765.

Alanine and Aspartate Metabolism
- H2O + FAD + H+ + D-Alanine <-> NH3 + Pyruvate + FADH2 in the cytosol. D-Amino acid dehydrogenase (EC 1.4.99.1), encoded by L103DPR2_RS12520 and L103DPR2_RS05130 and L103DPR2_RS13435.

Fructose and mannose metabolism
- D-fructose-1-phosphate <-> Glycerone-phosphate + D-Glyceraldehyde in the cytosol. D-Fructose 1-phosphate D-glyceraldehyde-3-phosphate-lyase (EC 4.1.2.13), encoded by L103DPR2_RS00840.
- D-mannose-6-phosphate <-> D-Mannose1-phosphate in the cytosol. D-Mannose 6-phosphate 1,6-phosphomutase (EC 5.4.2.8), encoded by L103DPR2_RS06415.

heterolactic fermentation
- NAD + 6-Phospho-D-gluconate <-> NADH + CO2 + D-Ribulose5-phosphate in the cytosol. rxn11040 (EC 1.1.1.343, 1.1.1.44), encoded by L103DPR2_RS13800.

ATP biosynthesis
- ADP [cytosol] + Phosphate [cytosol] + 4 H+ [extracellular space] <-> H2O [cytosol] + ATP [cytosol] + 3 H+ [cytosol]. F(1)-ATPase (EC 3.6.3.14, 7.1.2.2), encoded by L103DPR2_RS01955 and L103DPR2_RS01965 and L103DPR2_RS01950 and L103DPR2_RS01960 and L103DPR2_RS01970 and L103DPR2_RS01930.

adenosylcobalamin biosynthesis II (aerobic)
- S-Adenosyl-L-methionine + UroporphyrinogenIII <-> S-Adenosyl-homocysteine + H+ + Precorrin 1 in the cytosol. S-adenosyl-L-methionine:uroporphyrinogen-III C-methyltransferase (EC 2.1.1.107), encoded by L103DPR2_RS06745.
- S-Adenosyl-L-methionine + Precorrin 1 <-> S-Adenosyl-homocysteine + Precorrin 2 in the cytosol. S-adenosyl-L-methionine:precorrin-1 C-methyltransferase (EC 2.1.1.107), encoded by L103DPR2_RS06745.

Butanoate metabolism
- NAD + D-Malate -> NADH + CO2 + Pyruvate in the cytosol. (R)-Malate:NAD+ oxidoreductase (decarboxylating) (EC 1.1.1.83), encoded by L103DPR2_RS10605.
- ATP + CoA + Acetoacetate -> PPi + AMP + H+ + Acetoacetyl-CoA in the cytosol. Acetoacetate:CoA ligase (AMP-forming) (EC 6.2.1.16), encoded by L103DPR2_RS01585 or (L103DPR2_RS11445 and L103DPR2_RS10510 and L103DPR2_RS07385 and L103DPR2_RS00500 and L103DPR2_RS02940 and L103DPR2_RS00680 and L103DPR2_RS00225).

D-Alanine metabolism
- L-Alanine <-> D-Alanine in the cytosol. alanine racemase (EC 5.1.1.1), encoded by L103DPR2_RS01700.
- ATP + 2 D-Alanine -> ADP + Phosphate + H+ + Ala-Ala in the cytosol. D-AlanineD-Alanine ligase (ADP-forming) (EC 6.3.2.4), no gene assigned.

ophiobolin F biosynthesis
- Isopentenyldiphosphate + Geranylgeranyl diphosphate -> PPi + H+ + pendp in the cytosol. geranylgeranyl-diphosphate:isopentenyl-diphosphate transtransferase (EC 2.5.1.81), encoded by L103DPR2_RS03890.

aerobic respiration I (cytochrome c)
- Succinate + Ubiquinone-8 <-> Fumarate + Ubiquinol-8 in the cytosol. fumarate reductase complex (i.e. FRD, involved in anaerobic respiration, repressed in aerobic respiration) (EC 1.3.5.1, 1.3.99.1), encoded by L103DPR2_RS11945 or (L103DPR2_RS11935 and L103DPR2_RS13445 and L103DPR2_RS11940) or (L103DPR2_RS11950 and L103DPR2_RS11945).

Quinone Biosynthesis
- Isopentenyldiphosphate + pendp -> PPi + H+ + all-trans-Hexaprenyl diphosphate in the cytosol. PPTT (EC 2.5.1.-, 2.5.1.33), encoded by L103DPR2_RS03890.

Selenocompound metabolism
- H2O + ATP + Selenide <-> Phosphate + AMP + 2 H+ + Selenophosphate in the cytosol. ATP:selenide, water phosphotransferase (EC 2.7.9.3), encoded by L103DPR2_RS08360.

Transport, extracellular
- Phosphate [extracellular space] + 3 Na+ [extracellular space] <-> Phosphate [cytosol] + 3 Na+ [cytosol]. phosphate transport in/out via three Na+ symporter (EC 2.A.58.-.-), encoded by L103DPR2_RS06125.
- Ca2+ [extracellular space] + H+ [cytosol] -> Ca2+ [cytosol] + H+ [extracellular space]. calcium transport in/out via proton antiporter (EC 2.A.19.-.-), no gene assigned.

Phosphonate and phosphinate metabolism
- Pyruvate + Ciliatine <-> L-Alanine + Phosphonoacetaldehyde in the cytosol. (2-Aminoethyl)phosphonate:pyruvate aminotransferase (EC 2.6.1.37), encoded by L103DPR2_RS06090.

long-chain fatty acid activation
- ATP + CoA + ocdca -> PPi + AMP + H+ + strcoa in the cytosol. acyl-coenzyme A ligase (EC 6.2.1.3), encoded by L103DPR2_RS11445 and L103DPR2_RS10510 and L103DPR2_RS07385 and L103DPR2_RS00500 and L103DPR2_RS02940 and L103DPR2_RS00680 and L103DPR2_RS00225.
- ATP + CoA + Myristic acid -> PPi + AMP + H+ + Myristoyl-CoA in the cytosol. acyl-coenzyme A ligase (EC 6.2.1.3), encoded by L103DPR2_RS11445 and L103DPR2_RS10510 and L103DPR2_RS07385 and L103DPR2_RS00500 and L103DPR2_RS02940 and L103DPR2_RS00680 and L103DPR2_RS00225.

Valine, leucine, and isoleucine metabolism
- NAD + 3-Hydroxyisobutyrate <-> NADH + H+ + 3-Oxo-2-methylpropanoate in the cytosol. 3-Hydroxy-2-methylpropanoate:NAD+ oxidoreductase (EC 1.1.1.31), encoded by L103DPR2_RS09340 and L103DPR2_RS07345 and L103DPR2_RS10720 and L103DPR2_RS08955.

Carbon fixation pathways in prokaryotes
- Fumarate + FADH2 -> FAD + Succinate + H+ in the cytosol. Succinate:(acceptor) oxidoreductase (EC 1.3.99.1), encoded by L103DPR2_RS11935 or L103DPR2_RS11940 or (L103DPR2_RS11950 and L103DPR2_RS11945) or L103DPR2_RS13445.

superpathway of cytosolic glycolysis (plants), pyruvate dehydrogenase and TCA cycle
- NAD + CoA + 2-Oxoglutarate <-> NADH + CO2 + Succinyl-CoA in the cytosol. 2-Oxoglutarate dehydrogenase complex (EC 1.2.1.M9, 1.2.4.2, 1.8.1.4), encoded by L103DPR2_RS09205 or L103DPR2_RS09195 or L103DPR2_RS09200.

Carbohydrates and related molecules
- H+ + Tartrate -> CO2 + Glycerate in the cytosol. (R,R)-tartrate carboxy-lyase (D-glycerate-forming) (EC 4.1.1.73), encoded by L103DPR2_RS10605.

Nucleotide Metabolism
- AMP + Triphosphate <-> ADP + PPi in the cytosol. adenylate kinase (Inorganic triphosphate), encoded by L103DPR2_RS09315.

Aminobenzoate degradation
- H2O + 4-Nitrophenyl phosphate -> Phosphate + PNP in the cytosol. 4-Nitrophenyl phosphate phosphohydrolase (EC 3.1.3.1, 3.1.3.2, 3.1.3.41), encoded by L103DPR2_RS11000 and L103DPR2_RS14135 and L103DPR2_RS05420 and L103DPR2_RS10960 and L103DPR2_RS05845 and L103DPR2_RS14170 and L103DPR2_RS14145 and L103DPR2_RS14180.

superpathway of histidine, purine, and pyrimidine biosynthesis
- S-Dihydroorotate + Ubiquinone-8 -> Orotate + Ubiquinol-8 in the cytosol. (S)-dihydroorotate:quinone oxidoreductase (EC 1.3.3.1, 1.3.5.2), encoded by L103DPR2_RS09265.

Respiration
- NADP + H+ + Reducedferredoxin <-> NADPH + Oxidizedferredoxin in the cytosol. Ferredoxin:NADP+ oxidoreductase (EC 1.18.1.2), encoded by L103DPR2_RS09420.

superpathway of purine nucleotides de novo biosynthesis II
- ATP + Formate + GAR -> ADP + Phosphate + H+ + N-Formyl-GAR in the cytosol. glycinamide ribonucleotide transformylase (EC 2.1.2.-), encoded by L103DPR2_RS08305.

pentose phosphate pathway (oxidative branch) I
- NADP + D-glucose-6-phosphate <-> NADPH + H+ + 6-phospho-D-glucono-1-5-lactone in the cytosol. D-glucose-6-phosphate:NADP+ 1-oxidoreductase (EC 1.1.1.363, 1.1.1.49), encoded by L103DPR2_RS03430.

beta-alanine biosynthesis II
- ATP + CoA + Propionate <-> PPi + AMP + H+ + Propionyl-CoA in the cytosol. Propanoate:CoA ligase (AMP-forming) (EC 6.2.1.1, 6.2.1.17), encoded by L103DPR2_RS09210.

Fatty acid activation
- ATP + CoA + octadecenoate -> PPi + AMP + Octadecenoyl-CoA in the cytosol. fatty-acid--CoA ligase (octadecenoate), encoded by L103DPR2_RS11445 and L103DPR2_RS10510 and L103DPR2_RS07385 and L103DPR2_RS00500 and L103DPR2_RS02940 and L103DPR2_RS00680 and L103DPR2_RS00225.

Lipid A-core biosynthesis (E. coli K-12)
- 3 H+ + kdo2-lipid a + ADP-L-glycero-D-manno-heptose -> ADP + heptosyl-kdo2-lipidA in the cytosol. heptosyltransferase I (LPS core synthesis) (EC 2.4.-.-), no gene assigned.
- ADP-L-glycero-D-manno-heptose + heptosyl-kdo2-lipidA -> ADP + heptosyl-heptosyl-kdo2-lipidA in the cytosol. heptosyltransferase II (LPS core synthesis) (EC 2.-.-.-), no gene assigned.

L-lysine biosynthesis I
- Pyruvate + L-Aspartate4-semialdehyde -> 2 H2O + H+ + Dihydrodipicolinate in the cytosol. L-Aspartate-4-semialdehyde hydro-lyase (adding pyruvate and cyclizing) (EC 4.2.1.52), no gene assigned.

Fatty acid synthesis
- 16 NADPH + 15 H+ + Acetoacetyl-ACP + 7 Malonyl-acyl-carrierprotein- -> 8 H2O + 16 NADP + 7 CO2 + 7 ACP + Octadecanoyl-ACP in the cytosol. Fatty acid biosynthesis (n-C18:0), no gene assigned.

Threonine and Lysine Metabolism
- NADPH + NH3 + 2 H+ + tetrahydrodipicolinate -> NADP + meso-2,6-Diaminopimelate in the cytosol. diaminopimelate dehydrogenase, no gene assigned.

L-leucine degradation I
- NADH + CO2 + Isovaleryl-CoA -> NAD + CoA + 4MOP in the cytosol. 4-methyl-2-oxopentanoate:NAD+ oxidoreductase (CoA-mehtylpropanoylating) (EC 1.2.1.25), no gene assigned.

L-isoleucine degradation I
- NAD + CoA + 3MOP -> NADH + CO2 + 2-Methylbutyryl-CoA in the cytosol. (S)-3-methyl-2-oxopentanoate:NAD+ 2-oxidoreductase (CoA-methylbutanoylating) (EC 1.2.1.-, 1.2.1.25), no gene assigned.

Lipids
- 12 NADPH + Acetyl-CoA + 17 H+ + 6 Malonyl-CoA -> 5 H2O + 12 NADP + 7 CoA + 6 CO2 + Myristic acid in the cytosol. b-ketoacyl synthetase (n-C14:0), no gene assigned.